Organism: Chitinasiproducens palmae. Proteins placed by automatic annotation (unreviewed entries).

Member: chorismate lyase (EC 4.1.3.40). Genes: ubiC (SAMN05216551_11440, A0A1H2PUM8)
  chorismate = 4-hydroxybenzoate + pyruvate [RHEA:16505]
Member: 4-hydroxybenzoate polyprenyltransferase (EC 2.5.1.39). Genes: ubiA (SAMN05216551_108119, A0A1H2PRK7)
  all-trans-octaprenyl diphosphate + 4-hydroxybenzoate = 4-hydroxy-3-(all-trans-octaprenyl)benzoate + diphosphate [RHEA:27782]
Member: 2-methoxy-6-polyprenyl-1,4-benzoquinol methylase (EC 2.1.1.201); demethylmenaquinone methyltransferase (EC 2.1.1.163). Genes: ubiE (SAMN05216551_104221, A0A1H2PND0)
  a 2-methoxy-6-(all-trans-polyprenyl)benzene-1,4-diol + S-adenosyl-L-methionine = a 5-methoxy-2-methyl-3-(all-trans-polyprenyl)benzene-1,4-diol + S-adenosyl-L-homocysteine + H(+) [RHEA:28286]
  a 2-demethylmenaquinol + S-adenosyl-L-methionine = a menaquinol + S-adenosyl-L-homocysteine + H(+) [RHEA:42640]
Member: 4-hydroxy-3-polyprenylbenzoate decarboxylase (EC 4.1.1.98). Genes: ubiD (SAMN05216551_103275, A0A1H2PNJ4)
  a 4-hydroxy-3-(all-trans-polyprenyl)benzoate + H(+) = a 2-(all-trans-polyprenyl)phenol + CO2 [RHEA:41680]
Member: 3-demethylubiquinol 3-O-methyltransferase (EC 2.1.1.64); 2-polyprenyl-6-hydroxyphenol methylase (EC 2.1.1.222). Genes: ubiG (SAMN05216551_11524, A0A1H2PV46)
  a 3-demethylubiquinol + S-adenosyl-L-methionine = a ubiquinol + S-adenosyl-L-homocysteine + H(+) [RHEA:44380]
  a 3-(all-trans-polyprenyl)benzene-1,2-diol + S-adenosyl-L-methionine = a 2-methoxy-6-(all-trans-polyprenyl)phenol + S-adenosyl-L-homocysteine + H(+) [RHEA:31411]
Member: 3-demethoxyubiquinol 3-hydroxylase (EC 1.14.99.60). Genes: coq7 (SAMN05216551_108225, A0A1H2PRR9)
  a 5-methoxy-2-methyl-3-(all-trans-polyprenyl)benzene-1,4-diol + AH2 + O2 = a 3-demethylubiquinol + A + H2O [RHEA:50908]
Other members. Genes: ubiB (SAMN05216551_104218, A0A1H2PNE7), ubiK (SAMN05216551_104307, A0A1H2PNT4), ubiJ (SAMN05216551_104219, A0A1H2PPE3), SAMN05216551_111187 (A0A1H2PVG9)

Pathway: ubiquinone biosynthesis (cofactor biosynthesis) in Chitinasiproducens palmae.
